TRNA-queuosine biosynthesis in Rhizobacter terrae

Class: tRNA modification. Proteins placed by automatic annotation (unreviewed entries).

Member: preQ1 synthase (EC 1.7.1.13). Genes: queF (DZC73_16710, A0A3N7JY15)
  7-aminomethyl-7-carbaguanine + 2 NADP(+) = 7-cyano-7-carbaguanine + 2 NADPH + 3 H(+) [RHEA:13409]
Member: tRNA-guanosine(34) preQ1 transglycosylase (EC 2.4.2.29). Genes: tgt (DZC73_13090, A0A3N7IZV9)
  7-aminomethyl-7-carbaguanine + guanosine(34) in tRNA = 7-aminomethyl-7-carbaguanosine(34) in tRNA + guanine [RHEA:24104]
Member: S-adenosylmethionine:tRNA ribosyltransferase-isomerase (EC 2.4.99.17). Genes: queA (DZC73_13095, A0A3N7HR98)
  7-aminomethyl-7-carbaguanosine(34) in tRNA + S-adenosyl-L-methionine = epoxyqueuosine(34) in tRNA + adenine + L-methionine + 2 H(+) [RHEA:32155]
Member: epoxyqueuosine reductase (EC 1.17.99.6). Genes: queG (DZC73_01985, A0A3N7HU64)
  epoxyqueuosine(34) in tRNA + AH2 = queuosine(34) in tRNA + A + H2O [RHEA:32159]
